Carbon fixation in photosynthetic organisms in Delftia sp. (strain Cs1-4)
Subsystem of Path2Models BMID000000141343, a genome-scale metabolic model of Delftia sp. (strain Cs1-4). It holds 19 reactions and 37 genes.
The model assigns no subsystems; reactions are grouped by the KEGG pathway of their KEGG reaction, so a group may be only a fragment of its pathway. Arrows are two-way because the pipeline did not curate directions.

reaction | equation | compartment | EC | gene rule | PMID
D-fructose-1,6-bisphosphate D-glyceraldehyde-3-phosphate-lyase (glycerone-phosphate-forming) | D-fructofuranose 1,6-bisphosphate(4-) <-> D-glyceraldehyde 3-phosphate + glycerone phosphate | intracellular | 4.1.2.13 | DelCs14_2366 or DelCs14_5591 or MetaCyc_GH2F_5674_MONOMER | -
D-glyceraldehyde-3-phosphate:NAD+ oxidoreductase (phosphorylating) | H(+) + NADH(2-) + 3-phosphonato-D-glyceroyl phosphate(4-) <-> D-glyceraldehyde 3-phosphate + NAD(+) + phosphate | intracellular | 1.2.1.12, 1.2.1.13, 1.2.1.59 | DelCs14_5587 or MetaCyc_GH2F_5670_MONOMER | -
D-glyceraldehyde-3-phosphate aldose-ketose-isomerase | glycerone phosphate <-> D-glyceraldehyde 3-phosphate | intracellular | 5.3.1.1 | DelCs14_1433 or MetaCyc_GH2F_1457_MONOMER | -
Sedoheptulose-7-phosphate:D-glyceraldehyde-3-phosphate glycolaldehyde transferase | sedoheptulose 7-phosphate(2-) + D-glyceraldehyde 3-phosphate <-> D-xylulose 5-phosphate(2-) + D-ribose 5-phosphate | intracellular | 2.2.1.1 | DelCs14_5588 or DelCs14_5809 or DelCs14_5810 or MetaCyc_GH2F_5671_MONOMER or MetaCyc_GH2F_5892_MONOMER | -
D-ribose-5-phosphate aldose-ketose-isomerase | D-ribulose 5-phosphate(2-) <-> D-ribose 5-phosphate | intracellular | 5.3.1.20, 5.3.1.6 | DelCs14_2227 or DelCs14_2812 or MetaCyc_GH2F_2864_MONOMER | -
D-Ribulose-5-phosphate 3-epimerase | D-xylulose 5-phosphate(2-) <-> D-ribulose 5-phosphate(2-) | intracellular | 5.1.3.1 | DelCs14_5815 or MetaCyc_GH2F_5898_MONOMER | -
D-Fructose 6-phosphate:D-glyceraldehyde-3-phosphate glycolaldehyde transferase | D-xylulose 5-phosphate(2-) + D-erythrose 4-phosphate(2-) <-> D-glyceraldehyde 3-phosphate + beta-D-fructofuranose 6-phosphate(2-) | intracellular | 2.2.1.1 | DelCs14_5588 or DelCs14_5809 or DelCs14_5810 or MetaCyc_GH2F_5671_MONOMER or MetaCyc_GH2F_5892_MONOMER | -
D-glyceraldehyde-3-phosphate:NADP+ oxidoreductase (phosphorylating) | H(+) + 3-phosphonato-D-glyceroyl phosphate(4-) + NADPH <-> NADP(+) + D-glyceraldehyde 3-phosphate + phosphate | intracellular | 1.2.1.13, 1.2.1.59 | DelCs14_5587 | -
(S)-Malate:NADP+ oxidoreductase(oxaloacetate-decarboxylating) | CO(2) + pyruvate + NADPH <-> NADP(+) + (S)-malate | intracellular | 1.1.1.38, 1.1.1.39, 1.1.1.40, 4.1.1.3 | DelCs14_4578 or DelCs14_5907 or MetaCyc_GH2F_4304_MONOMER | -
(S)-malate:NAD+ oxidoreductase | H(+) + NADH(2-) + oxaloacetate <-> NAD(+) + (S)-malate | intracellular | 1.1.1.299, 1.1.1.37, 1.1.1.38 | DelCs14_4230 or MetaCyc_GH2F_3633_MONOMER | -
(S)-malate:NAD+ oxidoreductase (decarboxylating) | NAD(+) + (S)-malate <-> NADH(2-) + CO(2) + pyruvate | intracellular | 1.1.1.38, 1.1.1.39, 1.1.1.40, 4.1.1.3 | DelCs14_4578 or DelCs14_5907 or MetaCyc_GH2F_4304_MONOMER | -
phosphate:oxaloacetate carboxy-lyase (adding phosphate;phosphoenolpyruvate-forming) | H(+) + oxaloacetate + phosphate <-> CO(2) + H2O + phosphoenolpyruvate | intracellular | 4.1.1.31 | DelCs14_4455 or DelCs14_0116 | -
ATP:oxaloacetate carboxy-lyase (transphosphorylating;phosphoenolpyruvate-forming) | CO(2) + ADP + phosphoenolpyruvate <-> ATP + oxaloacetate | intracellular | 4.1.1.49 | DelCs14_0116 or DelCs14_4455 | -
L-Aspartate:2-oxoglutarate aminotransferase | oxaloacetate + L-glutamate <-> 2-oxoglutarate + L-aspartate(1-) | intracellular | 2.6.1.1 | DelCs14_0830 or DelCs14_1395 or MetaCyc_GH2F_847_MONOMER or MetaCyc_GH2F_1419_MONOMER or MetaCyc_GH2F_2845_MONOMER or MetaCyc_GH2F_4272_MONOMER or MetaCyc_GH2F_4591_MONOMER | -
L-Alanine:2-oxoglutarate aminotransferase | pyruvate + L-glutamate <-> 2-oxoglutarate + L-alanine zwitterion | intracellular | 2.6.1.2 | DelCs14_1395 or DelCs14_3665 or DelCs14_0830 | -
(S)-malate:NADP+ oxidoreductase | H(+) + oxaloacetate + NADPH <-> NADP(+) + (S)-malate | intracellular | 1.1.1.299, 1.1.1.82 | DelCs14_4230 or MetaCyc_GH2F_4304_MONOMER | -
D-Fructose-1,6-bisphosphate 1-phosphohydrolase | H2O + D-fructofuranose 1,6-bisphosphate(4-) <-> beta-D-fructofuranose 6-phosphate(2-) + phosphate | intracellular | 3.1.3.11 | DelCs14_3511 or DelCs14_1360 or MetaCyc_GH2F_3564_MONOMER | -
Sedoheptulose 1,7-bisphosphate D-glyceraldehyde-3-phosphate-lyase | D-erythrose 4-phosphate(2-) + glycerone phosphate <-> sedoheptulose 1,7-bisphosphate(4-) | intracellular | 4.1.2.-, 4.1.2.13 | DelCs14_2366 or DelCs14_5591 | -
ATP:3-phospho-D-glycerate 1-phosphotransferase | 3-phosphonato-D-glyceroyl phosphate(4-) + ADP <-> 3-phospho-D-glycerate + ATP | intracellular | 2.7.2.3 | DelCs14_5703 or MetaCyc_GH2F_5786_MONOMER | -

Genes: DelCs14_2366, DelCs14_5591, MetaCyc_GH2F_5674_MONOMER, DelCs14_5587, MetaCyc_GH2F_5670_MONOMER, DelCs14_1433, MetaCyc_GH2F_1457_MONOMER, DelCs14_3511, DelCs14_1360, MetaCyc_GH2F_3564_MONOMER, DelCs14_5703, MetaCyc_GH2F_5786_MONOMER, DelCs14_4230, MetaCyc_GH2F_3633_MONOMER, DelCs14_5588, DelCs14_5809, DelCs14_5810, MetaCyc_GH2F_5671_MONOMER, MetaCyc_GH2F_5892_MONOMER, DelCs14_2227, DelCs14_2812, MetaCyc_GH2F_2864_MONOMER, DelCs14_5815, MetaCyc_GH2F_5898_MONOMER, DelCs14_0830, DelCs14_1395, MetaCyc_GH2F_847_MONOMER, MetaCyc_GH2F_1419_MONOMER, MetaCyc_GH2F_2845_MONOMER, MetaCyc_GH2F_4272_MONOMER, MetaCyc_GH2F_4591_MONOMER, DelCs14_3665, DelCs14_4455, DelCs14_0116, DelCs14_4578, DelCs14_5907, MetaCyc_GH2F_4304_MONOMER